Fatty acid biosynthesis in Anaerocolumna cellulosilytica

Class: Lipid metabolism. Proteins placed by automatic annotation (unreviewed entries).

Member: 3-oxoacyl-[acyl-carrier-protein] reductase (EC 1.1.1.100). Genes: fabG_2 (acsn021_36840, A0A6S6RAJ5)
  a (3R)-hydroxyacyl-[ACP] + NADP(+) = a 3-oxoacyl-[ACP] + NADPH + H(+) [RHEA:17397]
Member: beta-ketoacyl-[acyl-carrier-protein] synthase I (EC 2.3.1.41); beta-ketoacyl-[acyl-carrier-protein] synthase II (EC 2.3.1.179). Genes: fabF (acsn021_36830, A0A6S6QZM5)
  a fatty acyl-[ACP] + malonyl-[ACP] + H(+) = a 3-oxoacyl-[ACP] + holo-[ACP] + CO2 [RHEA:22836]
  (9Z)-hexadecenoyl-[ACP] + malonyl-[ACP] + H(+) = 3-oxo-(11Z)-octadecenoyl-[ACP] + holo-[ACP] + CO2 [RHEA:55040]
Other members. Genes: accB (acsn021_36820, A0A6S6QY29), acp (acsn021_26790, A0A6S6R6K4), acpP_2 (acsn021_36870, A0A6S6RB18)
